One subsystem of EMBL GEMs Moorella thermoacetica ATCC 39073, a genome-scale metabolic model of Moorella thermoacetica ATCC 39073: 4 reactions and 6 genes.
The model file names no subsystems; reactions are grouped by the subsystem or pathway that their identifiers have in BiGG, VMH, KEGG or MetaCyc, so a group may be only a fragment of its pathway.

reaction | equation | compartment | EC | gene rule | PMID
Malic enzyme (NADP) | L-Malate + NADP+ → CO2 + NADPH + Pyruvate | cytosol | 1.1.1.40 | YP_429278.1 | -
Inorganic diphosphatase | H2O + Diphosphate → H+ + 2 Phosphate | cytosol | 3.6.1.1 | YP_428975.1 or YP_430001.1 or YP_431239.1 | -
Inorganic triphosphatase | H2O + Inorganic triphosphate → H+ + Phosphate + Diphosphate | cytosol | 3.6.1.25 | YP_428975.1 or YP_430001.1 | -
Phosphoenolpyruvate carboxykinase | ATP + Oxaloacetate → ADP + CO2 + Phosphoenolpyruvate | cytosol | 4.1.1.49 | YP_429505.1 or YP_430736.1 | -

Genes: YP_429278.1, YP_428975.1, YP_430001.1, YP_431239.1, YP_429505.1, YP_430736.1

Subsystem: Anaplerotic Reactions